Sulfur metabolism - Aquabacter sp. L1I39
KEGG pathway aqi00920
Organism: Aquabacter sp. L1I39 (Prokaryotes > Bacteria > Alphaproteobacteria > Aquabacter)
The steps and any description are KEGG's general ones. This genome's genes are matched to them by orthology.
Class: Metabolism > Energy metabolism

Assimilatory sulfate reduction, sulfate => H2S (module M00176, complete in this genome)
Step 1: Sulfate <=> Adenylyl sulfate. ATP + Sulfate <=> Diphosphate + Adenylyl sulfate (R00529, EC 2.7.7.4). Catalysed by bifunctional enzyme CysN/CysC: cysN (J5J86_08635); sulfate adenylyltransferase subunit 2: cysD (J5J86_08630).
Step 2: Adenylyl sulfate => 3'-Phosphoadenylyl sulfate. ATP + Adenylyl sulfate <=> ADP + 3'-Phosphoadenylyl sulfate (R00509, EC 2.7.1.25). Catalysed by bifunctional enzyme CysN/CysC: cysN.
Step 3: 3'-Phosphoadenylyl sulfate => Sulfite. Thioredoxin + 3'-Phosphoadenylyl sulfate <=> Thioredoxin disulfide + Sulfite + Adenosine 3',5'-bisphosphate (R02021, EC 1.8.4.8). Catalysed by phosphoadenosine phosphosulfate reductase: J5J86_04570.
Step 4: Sulfite <=> Hydrogen sulfide. Hydrogen sulfide + 3 NADP+ + 3 H2O <=> Sulfite + 3 NADPH + 3 H+ (R00858, EC 1.8.1.2). Catalysed by sulfite reductase (NADPH) flavoprotein alpha-component: J5J86_03925, J5J86_08710; sulfite reductase (NADPH) hemoprotein beta-component: J5J86_04560.

Cysteine biosynthesis, serine => cysteine (module M00021, complete in this genome)
Step 1: L-Serine => O-Acetyl-L-serine. L-Serine + Acetyl-CoA <=> O-Acetyl-L-serine + CoA (R00586, EC 2.3.1.30). Catalysed by serine O-acetyltransferase: cysE (J5J86_02640), cysE (J5J86_02760).
Step 2: O-Acetyl-L-serine + Hydrogen sulfide => L-Cysteine. O-Acetyl-L-serine + Hydrogen sulfide <=> L-Cysteine + Acetate (R00897, EC 2.5.1.47). Catalysed by cysteine synthase: J5J86_14800, J5J86_17640, cysK (J5J86_19960).

Dimethylsulfoniopropionate (DMSP) degradation, demethylation pathway, DMSP => methanethiol (module M00990, partly present)
Step 1: S,S-Dimethyl-beta-propiothetin => 3-(Methylthio)propanoate. Reaction R10333. No gene is listed for this step.
Step 2: 3-(Methylthio)propanoate => 3-(Methylthio)propanoyl-CoA. ATP + 3-(Methylthio)propanoate + CoA <=> AMP + Diphosphate + 3-(Methylthio)propanoyl-CoA (R10820, EC 6.2.1.44). Catalysed by 3-(methylthio)propionyl---CoA ligase: J5J86_12725.
Step 3: 3-(Methylthio)propanoyl-CoA => 3-(Methylthio)acryloyl-CoA. 3-(Methylthio)propanoyl-CoA + Acceptor <=> 3-(Methylthio)acryloyl-CoA + Reduced acceptor (R11130, EC 1.3.99.41). Catalysed by 3-(methylsulfanyl)propanoyl-CoA dehydrogenase: J5J86_11575, J5J86_13085.
Step 4: 3-(Methylthio)acryloyl-CoA => Methanethiol + Acetaldehyde. Reaction R10936. No gene is listed for this step.

Further reactions
- Thiosulfate => Tetrathionate. 2 Thiosulfate + 2 Ferricytochrome c <=> Tetrathionate + 2 Ferrocytochrome c (R00029, EC 1.8.2.2). Catalysed by thiosulfate dehydrogenase: J5J86_04825, J5J86_21325.
- 3'-Phosphoadenylyl sulfate => Adenylyl sulfate. 3'-Phosphoadenylyl sulfate + H2O <=> Adenylyl sulfate + Orthophosphate (R00508, EC 3.1.3.7). Catalysed by 3'(2'), 5'-bisphosphate nucleotidase: cysQ (J5J86_08640).
- O-Succinyl-L-homoserine + Hydrogen sulfide => Succinate + L-Homocysteine. O-Succinyl-L-homoserine + Hydrogen sulfide <=> L-Homocysteine + Succinate (R01288, EC 2.5.1.48). Catalysed by cystathionine gamma-synthase: J5J86_14580.
- Hydrogen sulfide => Polysulfide. n Hydrogen sulfide + n Quinone <=> Polysulfide + n Hydroquinone (R10152, EC 1.8.5.4). Catalysed by sulfide:quinone oxidoreductase: J5J86_08860.
- Thiosulfate => Sulfite. Thiosulfate + Cyanide ion <=> Sulfite + Thiocyanate (R01931, EC 2.8.1.1). Catalysed by thiosulfate/3-mercaptopyruvate sulfurtransferase: sseA (J5J86_17635).
- L-Homoserine => O-Succinyl-L-homoserine. Succinyl-CoA + L-Homoserine <=> CoA + O-Succinyl-L-homoserine (R01777, EC 2.3.1.46). Catalysed by homoserine O-succinyltransferase/O-acetyltransferase: J5J86_23125.

Other genes on the map
- J5J86_04590: sulfate ABC transporter ATP-binding protein [K02045; EC 7.3.2.3]
- J5J86_08960: sulfate/molybdate ABC transporter ATP-binding protein [K02045; EC 7.3.2.3]
- cysT (J5J86_04580): sulfate/thiosulfate transport system permease protein [K02046]
- cysT (J5J86_21090): sulfate/thiosulfate transport system permease protein [K02046]
- J5J86_01680: ABC transporter ATP-binding protein [K15555; EC 7.6.2.14]
- J5J86_05095: ABC transporter ATP-binding protein [K15555; EC 7.6.2.14]
- J5J86_08120: ABC transporter ATP-binding protein [K15555; EC 7.6.2.14]
- J5J86_10525: ABC transporter ATP-binding protein [K15555; EC 7.6.2.14]
- J5J86_14330: ABC transporter ATP-binding protein [K15555; EC 7.6.2.14]
- J5J86_14600: ATP-binding cassette domain-containing protein [K15555; EC 7.6.2.14]
- J5J86_14635: ABC transporter ATP-binding protein [K15555; EC 7.6.2.14]
- J5J86_22205: ABC transporter ATP-binding protein [K15555; EC 7.6.2.14]
- J5J86_23620: ABC transporter ATP-binding protein [K15555; EC 7.6.2.14]
- J5J86_24180: ABC transporter ATP-binding protein [K15555; EC 7.6.2.14]
- J5J86_04575: sulfate ABC transporter substrate-binding protein [K23163]

Modules complete in this genome
- Cysteine biosynthesis, serine => cysteine (M00021)
- Assimilatory sulfate reduction, sulfate => H2S (M00176)
